Organism: Lichenibacterium minor. Proteins placed by automatic annotation (unreviewed entries).

Sub-pathway: pyridoxine 5'-phosphate from D-erythrose 4-phosphate
Step 5 of 5: pyridoxine 5'-phosphate synthase (EC 2.6.99.2). Genes: pdxJ (D3273_08420, A0A4Q2UBE2)
  3-amino-2-oxopropyl phosphate + 1-deoxy-D-xylulose 5-phosphate = pyridoxine 5'-phosphate + phosphate + 2 H2O + H(+) [RHEA:15265]

Pathway: pyridoxine 5'-phosphate biosynthesis (cofactor biosynthesis) in Lichenibacterium minor.
